Organism: Paracoccus suum. Proteins placed by automatic annotation (unreviewed entries).

Sub-pathway: UDP from UMP (UMPK route)
Step 1 of 1: UMP kinase (EC 2.7.4.22). Genes: pyrH (DRW48_06720, A0A344PP21)
  UMP + ATP = UDP + ADP [RHEA:24400]

Sub-pathway: CTP from UDP
Step 2 of 2: CTP synthase (glutamine hydrolyzing) (EC 6.3.4.2). Genes: pyrG (DRW48_00485, A0A344PG76)
  UTP + L-glutamine + ATP + H2O = CTP + L-glutamate + ADP + phosphate + 2 H(+) [RHEA:26426]
  L-glutamine + H2O = L-glutamate + NH4(+) [RHEA:15889]
  UTP + NH4(+) + ATP = CTP + ADP + phosphate + 2 H(+) [RHEA:16597]

Pathway: CTP biosynthesis via de novo pathway (pyrimidine metabolism) in Paracoccus suum.
